Pathway: Virion - Flavivirus and Alphavirus - Trachemys scripta elegans (red-eared slider)
KEGG pathway tst03264
Organism: Trachemys scripta elegans (red-eared slider) (Eukaryotes > Animals > Reptiles > Testudines)
Derived from the reference map by orthology, which does not show that the pathway is active here.
Class: Genetic Information Processing > Information processing in viruses

Genes
- TYRO3 (117876767): tyrosine-protein kinase receptor TYRO3 isoform X1 [K05116; EC 2.7.10.1]
- 117888586: hepatic lectin-like [K06563]
- PHB1 (117869327): prohibitin [K17080]
- MXRA8 (117867887): matrix remodeling-associated protein 8 [K24402]
